A KEGG organism pathway
Organism: Polistes fuscatus (common paper wasp) (Eukaryotes > Animals > Insects > Hymenoptera)
The steps and any description are KEGG's general ones. This genome's genes are matched to them by orthology.

## Reaction sequence 1
1. 3-Phospho-D-glycerate <=> 3-Phosphonooxypyruvate. 3-Phospho-D-glycerate + NAD+ <=> 3-Phosphonooxypyruvate + NADH + H+ (R01513, EC 1.1.1.95). Catalysed by D-3-phosphoglycerate dehydrogenase / 2-oxoglutarate reductase: 122522463.
2. 3-Phosphonooxypyruvate <=> O-Phospho-L-serine. O-Phospho-L-serine + 2-Oxoglutarate <=> 3-Phosphonooxypyruvate + L-Glutamate (R04173, EC 2.6.1.52). Catalysed by phosphoserine aminotransferase: 122519869.
3. O-Phospho-L-serine => L-Serine. O-Phospho-L-serine + H2O <=> L-Serine + Orthophosphate (R00582, EC 3.1.3.3). Catalysed by phosphoserine phosphatase: aay (122520000).

## Reaction sequence 2
1. Glycine + Lipoylprotein <=> [Protein]-S8-aminomethyldihydrolipoyllysine + CO2 (R03425, EC 1.4.4.2). Catalysed by glycine cleavage system P protein (glycine dehydrogenase): 122514583.
2. [Protein]-S8-aminomethyldihydrolipoyllysine + Tetrahydrofolate <=> Dihydrolipoylprotein + 5,10-Methylenetetrahydrofolate + Ammonia (R04125, EC 2.1.2.10). Catalysed by glycine cleavage system T protein (aminomethyltransferase): 122522174.
3. Dihydrolipoylprotein => Lipoylprotein. Dihydrolipoylprotein + NAD+ <=> Lipoylprotein + NADH + H+ (R03815, EC 1.8.1.4). Catalysed by dihydrolipoyl dehydrogenase: 122515490.
4. From the substrate of step 2: Glycine + Tetrahydrofolate => Ammonia + 5,10-Methylenetetrahydrofolate. Glycine + Tetrahydrofolate + NAD+ <=> 5,10-Methylenetetrahydrofolate + Ammonia + CO2 + NADH + H+ (R01221, EC 1.4.1.27). Catalysed by glycine cleavage system P protein (glycine dehydrogenase): 122514583; dihydrolipoyl dehydrogenase: 122515490; glycine cleavage system T protein (aminomethyltransferase): 122522174; glycine cleavage system H protein: ppl (122525605).

## Reaction sequence 3
1. L-Serine + L-Homocysteine => L-Cystathionine. L-Serine + L-Homocysteine <=> L-Cystathionine + H2O (R01290, EC 4.2.1.22). Catalysed by cystathionine beta-synthase: Cbs (122517607).
2. L-Cystathionine <=> L-Cysteine. L-Cystathionine + H2O <=> L-Cysteine + Ammonia + 2-Oxobutanoate (R01001, EC 4.4.1.1). Catalysed by cystathionine gamma-lyase: Cth (122525221).

## Further reactions
Glycine <=> L-Serine. 5,10-Methylenetetrahydrofolate + Glycine + H2O <=> Tetrahydrofolate + L-Serine (R00945, EC 2.1.2.1). Catalysed by glycine hydroxymethyltransferase: Shmt (122516904).
Sarcosine => Glycine. Sarcosine + Tetrahydrofolate + Electron-transferring flavoprotein <=> Glycine + 5,10-Methylenetetrahydrofolate + Reduced electron-transferring flavoprotein (R00611, EC 1.5.8.3). Catalysed by sarcosine dehydrogenase: 122517706.
Betaine aldehyde => Betaine. Betaine aldehyde + NAD+ + H2O <=> Betaine + NADH + 2 H+ (R02565, EC 1.2.1.8). Catalysed by aldehyde dehydrogenase family 7 member A1: Aldh7A1 (122519710).
Betaine aldehyde => Betaine. Betaine aldehyde + NADP+ + H2O <=> Betaine + NADPH + 2 H+ (R02566, EC 1.2.1.8). Catalysed by aldehyde dehydrogenase family 7 member A1: Aldh7A1.
L-Threonine <=> Glycine. L-Threonine <=> Glycine + Acetaldehyde (R00751, EC 4.1.2.48). Catalysed by threonine aldolase: 122517722.
Glycine => Glyoxylate. Glycine + H2O + Oxygen <=> Glyoxylate + Ammonia + Hydrogen peroxide (R00366, EC 1.4.3.3). Catalysed by D-amino-acid oxidase: Daao2 (122514787).
Glycine <=> Sarcosine. S-Adenosyl-L-methionine + Glycine <=> S-Adenosyl-L-homocysteine + Sarcosine (R00367, EC 2.1.1.20). Catalysed by glycine N-methyltransferase: Gnmt (122524825).
Glycine <=> L-2-Amino-3-oxobutanoic acid. Acetyl-CoA + Glycine <=> CoA + L-2-Amino-3-oxobutanoic acid (R00371, EC 2.3.1.29). Catalysed by glycine C-acetyltransferase: Gcat (122517579).
Aminoacetone => Methylglyoxal. Aminoacetone + H2O + Oxygen <=> Methylglyoxal + Ammonia + Hydrogen peroxide (R02529, EC 1.4.3.4). Catalysed by monoamine oxidase: 122516793.
Glycine <=> Glyoxylate. Glycine + 2-Oxoglutarate <=> Glyoxylate + L-Glutamate (R00372, EC 2.6.1.44). Catalysed by alanine-glyoxylate transaminase / (R)-3-amino-2-methylpropionate-pyruvate transaminase: 122515301; alanine-glyoxylate transaminase / serine-glyoxylate transaminase / serine-pyruvate transaminase: Agxt (122516153).
Glycine => 5-Aminolevulinate. Succinyl-CoA + Glycine <=> 5-Aminolevulinate + CoA + CO2 (R00830, EC 2.3.1.37). Catalysed by 5-aminolevulinate synthase: Alas (122522899).
Glycine <=> L-Allothreonine. L-Allothreonine <=> Glycine + Acetaldehyde (R06171, EC 4.1.2.48). Catalysed by threonine aldolase: 122517722.
L-Threonine => L-2-Amino-3-oxobutanoic acid. L-Threonine + NAD+ <=> L-2-Amino-3-oxobutanoic acid + NADH + H+ (R01465, EC 1.1.1.103). Catalysed by threonine 3-dehydrogenase: Tdh (122521169).
L-Serine <=> Hydroxypyruvate. L-Serine + Pyruvate <=> Hydroxypyruvate + L-Alanine (R00585, EC 2.6.1.51). Catalysed by alanine-glyoxylate transaminase / serine-glyoxylate transaminase / serine-pyruvate transaminase: Agxt.
L-Serine <=> Glycine. L-Serine + Glyoxylate <=> Hydroxypyruvate + Glycine (R00588, EC 2.6.1.45). Catalysed by alanine-glyoxylate transaminase / serine-glyoxylate transaminase / serine-pyruvate transaminase: Agxt.
L-Serine => L-Cysteine. L-Serine + Hydrogen sulfide <=> L-Cysteine + H2O (R00891, EC 4.2.1.22). Catalysed by cystathionine beta-synthase: Cbs.
D-Glycerate <=> Hydroxypyruvate. D-Glycerate + NAD+ <=> Hydroxypyruvate + NADH + H+ (R01388, EC 1.1.1.81). Catalysed by glyoxylate/hydroxypyruvate reductase: 122516738, 122518066.
D-Glycerate <=> Hydroxypyruvate. D-Glycerate + NADP+ <=> Hydroxypyruvate + NADPH + H+ (R01392, EC 1.1.1.79, 1.1.1.81). Catalysed by glyoxylate/hydroxypyruvate reductase: 122516738, 122518066.
D-Glycerate => 2-Phospho-D-glycerate. D-Glycerate + ATP <=> 2-Phospho-D-glycerate + ADP (R08572, EC 2.7.1.165). Catalysed by glycerate 2-kinase: 122519795, 122525711.
2-Phospho-D-glycerate <=> 3-Phospho-D-glycerate (R01518, EC 5.4.2.11). Catalysed by 2,3-bisphosphoglycerate-dependent phosphoglycerate mutase: Pglym78 (122515124).

The pathway described above: Glycine, serine and threonine metabolism - Polistes fuscatus (common paper wasp)
KEGG pathway pfuc00260
Class: Metabolism > Amino acid metabolism

## Modules complete in this genome
Serine biosynthesis, glycerate-3P => serine (M00020)
Cysteine biosynthesis, homocysteine + serine => cysteine (M00338)
Glycine cleavage system (M00621)
